METTL21C: predicted functional interactions
Reactome functional interaction network. Organism: Homo sapiens.

METTL21C has a predicted functional interaction (classifier score) with METTL21A (0.93).